PpGpp biosynthesis in Actinophytocola xanthii

Class: Purine metabolism. Proteins placed by automatic annotation (unreviewed entries).

Sub-pathway: ppGpp from GTP
Step 1 of 2: GTP diphosphokinase (EC 2.7.6.5). Genes: BU204_01320 (A0A1Q8CZ29)
  GTP + ATP = guanosine 3'-diphosphate 5'-triphosphate + AMP [RHEA:22088]
